Flp/Tad pili in Meiothermus ruber DSM 1279

Genome GCF_000024425.1 (Deinococcota); 1 of 12 orthologous groups present.

- TadD, Flp/Tad pilus assembly pilotin TadD, contains TPR repeats (COG5010): MRUB_RS01740 (WP_013012641.1, 837 aa), MRUB_RS08730 (WP_013013985.1, 354 aa)
Not found in this genome: CpaA (COG4960), CpaB (COG3745), CpaC (COG4964), CpaE (COG4963), CpaF (COG4962), Flp (COG3847), RcpB (COG6008), TadB (COG4965), TadC (COG2064), TadE (COG4961), TadF (COG6007)
